A KEGG organism pathway
Organism: Lodderomyces beijingensis (Eukaryotes > Fungi > Ascomycetes > Pichiomycetes)
Projected from a reference pathway through KEGG orthologs, so not all of it need apply to this organism.

## Genes
- NGS1 (92206232): (RefSeq) uncharacterized protein [K01207; EC 3.2.1.52]

This pathway is beta-Lactam resistance - Lodderomyces beijingensis.
KEGG pathway lbg01501
Class: Human Diseases > Drug resistance: antimicrobial
